Phenylacetate degradation in Streptomyces apricus

Class: Aromatic compound metabolism. Proteins placed by automatic annotation (unreviewed entries).

Member: phenylacetate--CoA ligase (EC 6.2.1.30). Genes: paaF (FGF04_29850, A0A5B0AMY6)
  2-phenylacetate + ATP + CoA = phenylacetyl-CoA + AMP + diphosphate [RHEA:20956]
